L-isoleucine biosynthesis in Thermomonas carbonis

Class: Amino-acid biosynthesis. Proteins placed by automatic annotation (unreviewed entries).

Sub-pathway: L-isoleucine from 2-oxobutanoate
Step 1 of 4: acetolactate synthase (EC 2.2.1.6). Genes: H9L16_02605 (A0A7G9SRQ9)
  2 pyruvate + H(+) = (2S)-2-acetolactate + CO2 [RHEA:25249]
Step 2 of 4: ketol-acid reductoisomerase (NADP(+)) (EC 1.1.1.86); ketol-acid reductoisomerase [NAD(P)(+)] (EC 1.1.1.383). Genes: ilvC (H9L16_02600, A0A7G9SRQ8)
  (2R)-2,3-dihydroxy-3-methylbutanoate + NADP(+) = (2S)-2-acetolactate + NADPH + H(+) [RHEA:22068]
  (2R,3R)-2,3-dihydroxy-3-methylpentanoate + NADP(+) = (S)-2-ethyl-2-hydroxy-3-oxobutanoate + NADPH + H(+) [RHEA:13493]
Step 3 of 4: dihydroxy-acid dehydratase (EC 4.2.1.9). Genes: ilvD (H9L16_02595, A0A7G9SRQ7)
  (2R)-2,3-dihydroxy-3-methylbutanoate = 3-methyl-2-oxobutanoate + H2O [RHEA:24809]
  (2R,3R)-2,3-dihydroxy-3-methylpentanoate = (S)-3-methyl-2-oxopentanoate + H2O [RHEA:27694]
Step 4 of 4: branched-chain-amino-acid transaminase (EC 2.6.1.42). Genes: H9L16_01990 (A0A7G9SRF4)
  L-valine + 2-oxoglutarate = 3-methyl-2-oxobutanoate + L-glutamate [RHEA:24813]
  L-isoleucine + 2-oxoglutarate = (S)-3-methyl-2-oxopentanoate + L-glutamate [RHEA:24801]
  L-leucine + 2-oxoglutarate = 4-methyl-2-oxopentanoate + L-glutamate [RHEA:18321]
